Spermidine biosynthesis in Desulfurobacterium atlanticum

Class: Amine and polyamine biosynthesis. Proteins placed by automatic annotation (unreviewed entries).

Sub-pathway: spermidine from putrescine
Step 1 of 1: spermidine synthase (EC 2.5.1.16). Genes: speE (SAMN06265340_11037, A0A238ZN07)
  S-adenosyl 3-(methylsulfanyl)propylamine + putrescine = S-methyl-5'-thioadenosine + spermidine + H(+) [RHEA:12721]
